# RNA processing > RNA modification > N6-threonylcarbamoylation > threonylcarbamoyl-AMP synthase (SUA5)

Organism: Brassica oleracea
Source: MapMan bin assignment (PLAZA 5.0)

Genes assigned to this bin (2):
- BolC9t58203H
- BolC1t03065H

Identifier: 16.5.2.1
Parent bin: RNA processing > RNA modification > N6-threonylcarbamoylation
